Nitrogen metabolism in Lysobacter spongiicola DSM 21749
Subsystem of EMBL GEMs Lysobacter spongiicola DSM 21749, a genome-scale metabolic model of Lysobacter spongiicola DSM 21749. It holds 3 reactions and 3 genes.
The model file names no subsystems; reactions are grouped by the subsystem or pathway that their identifiers have in BiGG, VMH, KEGG or MetaCyc, so a group may be only a fragment of its pathway.

reaction | equation | compartment | EC | gene rule | PMID
AGMDA: Agmatine deaminase | Agmatine + H2O -> H+ + Ammonium + N-Carbamoylputrescine | cytosol | 3.5.3.12 | WP_078756828.1 | -
CBPAH: N-carbamoylputrescine amidohydrolase | 2 H+ + 2 H2O + N-Carbamoylputrescine -> Bicarbonate + Ammonium + Putrescine | cytosol | - | WP_078756827.1 | -
NORZpp: Nitric Oxide reductase (cytochrome b) periplasmic | Menaquinol 8 [cytosol] + 2 Nitric oxide [periplasm] -> Menaquinone 8 [cytosol] + H2O [periplasm] + Nitrous oxide [periplasm] | several | - | WP_078758240.1 | -

Genes: WP_078756828.1, WP_078756827.1, WP_078758240.1